Organism: Nymphaea colorata

Inferred computationally, by protein orthology, from the curated rice pathway; names of forms and residue numbers follow that pathway's proteins.

Steps, following the curated links (steps without a link are placed after those that make their inputs):

1. dihydroxyacetone phosphate <=> D-glyceraldehyde 3-phosphate [plastid]
Reaction: DHAP → GA3P
Compartment: plastid stroma
Catalyst: Homologues of triosephosphate isomerase (LOC_OS09G36450.1), triose-phosphate isomerase activity (EC 5.3.1.1)
Where:
  DHAP = glycerone phosphate(2-)
  GA3P = D-glyceraldehyde 3-phosphate(2-)
  Homologues of triosephosphate isomerase (LOC_OS09G36450.1) = any of NC9G0174210, NC2G0293840
Leads to: step 2

2. D-glyceraldehyde 3-phosphate + NADP+ + orthophosphate <=> 1,3-bisphospho-D-glycerate + NADPH + H+ [plastid]
Reaction: GA3P + NADP+ + Pi → 1,3-Bisphospho-D-glycerate + NADPH + H+
Compartment: plastid stroma
Catalyst: GAPDH complex, glyceraldehyde-3-phosphate dehydrogenase (NADP+) (phosphorylating) activity (EC 1.2.1.13)
Where:
  1,3-Bisphospho-D-glycerate = 3-phosphonato-D-glyceroyl phosphate(4-)
  GAPDH complex = complex of 2 NC7G0031390, 2 Homologues of GAPB (LOC_Os03g03720)
  Homologues of GAPB (LOC_Os03g03720) = any of NC2G0285280, NC9G0173330

3. alpha-D-glucose + ATP => alpha-D-glucose 6-phosphate + ADP [plastid]
Reaction: Glc + ATP → Glc6P + ADP
Compartment: plastid stroma
Catalyst: NC9G0172080, hexokinase activity (EC 2.7.1.1)
Where:
  Glc = alpha-D-glucose
  Glc6P = alpha-D-glucose 6-phosphate(2-)

Genes (6): NC2G0285280, NC2G0293840, NC7G0031390, NC9G0172080, NC9G0173330, NC9G0174210

Name of the pathway: Plastid glycolysis
Plant Reactome R-NCO-1119424; GO: glycolytic process (GO:0006096)

Parent pathway: Carbohydrate metabolism